A KEGG organism pathway
Organism: Lacticaseibacillus pabuli (Prokaryotes > Bacteria > Bacilli > Lacticaseibacillus)
Derived from the reference map by orthology, which does not show that the pathway is active here.
Only part of this genome's gene assignments is listed here.

## Reaction sequence 1 (genes listed for only part of it)
1) CO2 + D-Ribulose 1,5-bisphosphate => 3-Phospho-D-glycerate. Reaction R00024.
2) 3-Phospho-D-glycerate => 3-Phospho-D-glyceroyl phosphate. ATP + 3-Phospho-D-glycerate <=> ADP + 3-Phospho-D-glyceroyl phosphate (R01512, EC 2.7.2.3). Catalysed by phosphoglycerate kinase: PQ472_08500.
3) 3-Phospho-D-glyceroyl phosphate => D-Glyceraldehyde 3-phosphate. D-Glyceraldehyde 3-phosphate + Orthophosphate + NAD+ <=> 3-Phospho-D-glyceroyl phosphate + NADH + H+ (R01061, EC 1.2.1.12). Catalysed by glyceraldehyde 3-phosphate dehydrogenase (phosphorylating): gap (PQ472_08505), gap (PQ472_08845).
4) D-Glyceraldehyde 3-phosphate <=> Glycerone phosphate (R01015, EC 5.3.1.1). Catalysed by triosephosphate isomerase (TIM): tpiA (PQ472_08495).
5) D-Glyceraldehyde 3-phosphate + Glycerone phosphate => D-Fructose 1,6-bisphosphate. D-Fructose 1,6-bisphosphate <=> Glycerone phosphate + D-Glyceraldehyde 3-phosphate (R01068, EC 4.1.2.13). Catalysed by fructose-bisphosphate aldolase, class II: fba (PQ472_01095).
6) D-Fructose 1,6-bisphosphate => D-Fructose 6-phosphate. Reaction R00762.
7) D-Fructose 6-phosphate + D-Glyceraldehyde 3-phosphate <=> D-Erythrose 4-phosphate + D-Xylulose 5-phosphate (R01067, EC 2.2.1.1). Catalysed by transketolase: tkt (PQ472_11305).
8) D-Erythrose 4-phosphate + Glycerone phosphate => Sedoheptulose 1,7-bisphosphate. Sedoheptulose 1,7-bisphosphate <=> Glycerone phosphate + D-Erythrose 4-phosphate (R01829, EC 4.1.2.13). Catalysed by fructose-bisphosphate aldolase, class II: fba.
9) From the product of step 7: D-Erythrose 4-phosphate + D-Fructose 6-phosphate => Sedoheptulose 7-phosphate + D-Glyceraldehyde 3-phosphate. Reaction R08575.
10) From the product of step 8: Sedoheptulose 1,7-bisphosphate => Sedoheptulose 7-phosphate. Reaction R01845.
11) Sedoheptulose 7-phosphate + D-Glyceraldehyde 3-phosphate <=> D-Ribose 5-phosphate + D-Xylulose 5-phosphate (R01641, EC 2.2.1.1). Catalysed by transketolase: tkt.
12) D-Ribose 5-phosphate => D-Ribulose 5-phosphate. Reaction R01056.
13) From the product of step 11: D-Xylulose 5-phosphate => D-Ribulose 5-phosphate. D-Ribulose 5-phosphate <=> D-Xylulose 5-phosphate (R01529, EC 5.1.3.1). Catalysed by ribulose-phosphate 3-epimerase: rpe (PQ472_05450).
14) D-Ribulose 5-phosphate => D-Ribulose 1,5-bisphosphate. Reaction R01523.

This pathway is Carbon fixation in photosynthetic organisms - Lacticaseibacillus pabuli.
KEGG pathway lpab00710
Class: Metabolism > Energy metabolism
